flavin biosynthesis I (bacteria and plants)

Organism: Zea mays HP301
Source: MaizeGDB_E2P2_HP301 E2P2 pathway table (computationally predicted pathway/genome database)

Identifier: RIBOSYN2-PWY
Synonyms: riboflavin, FMN and FAD biosynthesis; vitamin B2 biosynthesis
Pathway class: Flavin Biosynthesis
Evidence in the reference record: experimental

Summary (from the reference record of this pathway):
General background: Riboflavin (vitamin B2) is produced exclusively in microorganisms and plants and has to be taken up by humans through their diet. In addition, a large amount of riboflavin is manufactured biotechnically to satisfy the need for this vitamin in human and animal nutrition and as a food colorant [PMID 16010344]. Riboflavin is the precursor for the flavocoenzymes FMN and FAD which constitute essential cofactors in crucial life processes in all organisms such as electron transport, photosynthesis, fatty acid oxidation and vitamin metabolism [PMID 16183635]. About the pathway: The biosynthesis of riboflavin is fed by two branches and is built from one molecule of GTP and two molecules of ribulose 5-phosphate. The first committed step in the pathway is catalyzed by GTP cyclohydrolase II which is a bifunctional enzyme also expressing 3,4-dihydroxy-2-butanone 4-phosphate synthase activity. Therefore the enzyme catalyzes the first steps in both branches, i.e. the formation of the pyrimidine and of the carbohydrate from GTP and ribulose-5-phosphate, respectively [PMID 7642114] [PMID 10783978]. The deamination of the reaction product 2,5-diamino-6-ribosylamino-4(3H)-pyrimidinone 5'-phosphate to form 5-amino-6-ribosylamino-2,4(1H,3H)-pyrimidinedione 5'-phosphate is carried out by diaminohydroxyphosphoribosylaminopyrimidine deaminase which activity has been demonstrated in Arabidopsis thaliana [PMID 15208317]. The further metabolization to 5-amino-6-ribitylamino-2,4(1H,3H)-pyrimidinedione occurs by the consecutive action of a reductase and a phosphatase which both have not yet been identified in Arabidopsis. The condensation of that pyrimidine derivative with 3,4-dihydroxy-2-butanone-4-phosphate (from the ribulose 5-phosphate branch) to afford 6,7-dimethyl-8-ribityllumazine is carried out by 6,7-dimethyl-8-ribityllumazine (DMRL) synthase [PMID 10419541], an enzyme with a complex structure of 60 identical 16.5-kDa subunits [PMID 10595538]. The following dismutation of 6,7-dimethyl-8-ribityllumazine to form riboflavin is catalyzed by riboflavin synthase. The dismutation side-product 5-amino-6-ribitylamino-2,4(1H,3H)-pyrimidinedione is than recycled and fed back to the riboflavin biosynthetic route [PMID 15927885]. Beyond the scope of riboflavin biosynthesis the formation of the flavocoenzymes FMN and FAD is catalyzed by two phosphotransferases, i.e. riboflavin kinase and FMN adenylyltransferase, respectively. The former enzyme has been identified and characterized in Arabidopsis actually demonstrating the bifunctional nature of the enzyme as riboflavin synthase/FMN hydrolase [PMID 16183635].

Reaction steps:
1. 4 H2O + GTP => 3 H+ + 2 phosphate + 2,5-diamino-6-(5-phospho-D-ribosylamino)pyrimidin-4(3H)-one + formate (EC 3.5.4.25; GTP-CYCLOHYDRO-II-RXN)
   enzyme: GTP cyclohydrolase II, encoded by Zm00027ab034130, Zm00027ab034140, Zm00027ab185390, Zm00027ab249400, Zm00027ab249890, Zm00027ab356360
2. H+ + H2O + 2,5-diamino-6-(5-phospho-D-ribosylamino)pyrimidin-4(3H)-one => 5-amino-6-(5-phospho-D-ribosylamino)uracil + ammonium (EC 3.5.4.26; RIBOFLAVINSYNDEAM-RXN)
   enzyme: diaminohydroxyphosphoribosylaminopyrimidine deaminase, encoded by Zm00027ab001330, Zm00027ab001340, Zm00027ab246610
3. 5-amino-6-(5-phospho-D-ribosylamino)uracil + NADPH + H+ => 5-amino-6-(5-phospho-D-ribitylamino)uracil + NADP+ (EC 1.1.1.193; RIBOFLAVINSYNREDUC-RXN)
   enzyme: 5-amino-6-(5-phosphoribosylamino)uracil reductase, encoded by Zm00027ab245650
4. 5-amino-6-(5-phospho-D-ribitylamino)uracil + H2O => 5-amino-6-(D-ribitylamino)uracil + phosphate (EC 3.1.3.104; RIBOPHOSPHAT-RXN)
   enzyme: 5-amino-6-(5-phospho-D-ribitylamino)uracil phosphatase, encoded by Zm00027ab096640, Zm00027ab171450, Zm00027ab287070, Zm00027ab420960, Zm00027ab435850
5. D-ribulose 5-phosphate => H+ + formate + 1-deoxy-L-glycero-tetrulose 4-phosphate (EC 4.1.99.12; DIOHBUTANONEPSYN-RXN)
   enzyme: 3,4-dihydroxy-2-butanone-4-phosphate synthase, encoded by Zm00027ab185390, Zm00027ab249400
6. 5-amino-6-(D-ribitylamino)uracil + 1-deoxy-L-glycero-tetrulose 4-phosphate => H+ + 6,7-dimethyl-8-(1-D-ribityl)lumazine + phosphate + 2 H2O (EC 2.5.1.78; LUMAZINESYN-RXN)
   enzyme: 6,7-dimethyl-8-ribityllumazine synthase, encoded by Zm00027ab068510, Zm00027ab438950
   follows step 4
7. H+ + 2 6,7-dimethyl-8-(1-D-ribityl)lumazine => 5-amino-6-(D-ribitylamino)uracil + riboflavin (EC 2.5.1.9; RIBOFLAVIN-SYN-RXN)
   enzyme: riboflavin synthase, encoded by Zm00027ab415970, Zm00027ab416160
8. ATP + riboflavin => FMN + ADP + H+ (EC 2.7.1.26; RIBOFLAVINKIN-RXN)
   enzyme: riboflavin kinase, encoded by Zm00027ab283090, Zm00027ab375310
9. FMN + ATP + H+ <=> FAD + diphosphate (EC 2.7.7.2; FADSYN-RXN)
   enzyme: FAD synthase, encoded by Zm00027ab061730, Zm00027ab129060, Zm00027ab129740, Zm00027ab338330

Genes (25): Zm00027ab034130, Zm00027ab034140, Zm00027ab185390, Zm00027ab249400, Zm00027ab249890, Zm00027ab356360, Zm00027ab001330, Zm00027ab001340, Zm00027ab246610, Zm00027ab245650, Zm00027ab096640, Zm00027ab171450, Zm00027ab287070, Zm00027ab420960, Zm00027ab435850, Zm00027ab068510, Zm00027ab438950, Zm00027ab415970, Zm00027ab416160, Zm00027ab283090, Zm00027ab375310, Zm00027ab061730, Zm00027ab129060, Zm00027ab129740, Zm00027ab338330
